Cell wall biosynthesis in Shigella sonnei 3226 85
Subsystem of AGORA2 Shigella sonnei 3226 85, a genome-scale metabolic model of Shigella sonnei 3226 85, version 2.01. It holds 34 reactions and 21 genes.

1. Ethanolamine ammonia-lyase, EC 4.3.1.7
   Ethanolamine => Acetaldehyde + Ammonium  (cytosol)
   Genes: Shigella_sonnei_3226_85__.RAST.CDS.3457 or Shigella_sonnei_3226_85__.RAST.CDS.3456

2. glucosamine-1-phosphate N-acetyltransferase, EC 2.3.1.157
   Acetyl-CoA + D-Glucosamine 1-phosphate => N-Acetyl-D-glucosamine 1-phosphate + CoA + H+  (cytosol)
   Genes: Shigella_sonnei_3226_85__.RAST.CDS.4947 and Shigella_sonnei_3226_85__.RAST.CDS.4947

3. glutamine synthetase (uaaAgld), EC 6.3.1.2
   ATP + Ammonium + Undecaprenyl-diphospho-N-acetylmuramoyl-(N-acetylglucosamine)-L-alanyl-D-glutamyl-L-lysyl-D-alanyl-D-alanine => ADP + H+ + phosphate + Undecaprenyl-diphospho-N-acetylmuramoyl-(N-acetylglucosamine)-L-alanyl-D-glutaminyl-L-lysyl-D-alanyl-D-alanine  (cytosol)
   Genes: Shigella_sonnei_3226_85__.RAST.CDS.5129

4. Hexadecanoyl(palmitoyl)-glycerol-3-phosphate O-acyltransferase
   Glycerol 3-phosphate + fa6coa,Iso-C16:0 CoA Isohexadecanoyl-CoA <=> 1-hexadecanoyl-sn-glycerol 3-phosphate + CoA  (cytosol)
   Genes: Shigella_sonnei_3226_85__.RAST.CDS.5261 or (Shigella_sonnei_3226_85__.RAST.CDS.1681 and Shigella_sonnei_3226_85__.RAST.CDS.4199)

5. phosphoglucosamine mutase, EC 5.4.2.10
   D-Glucosamine 1-phosphate <=> D-Glucosamine 6-phosphate  (cytosol)
   Genes: Shigella_sonnei_3226_85__.RAST.CDS.4341

6. Stearoyl-glycerol-3-phosphate O-acyltransferase
   Glycerol 3-phosphate + Stearoyl-CoA (n-C18:0CoA) => 1-octadecanoyl-sn-glycerol 3-phosphate + CoA  (cytosol)
   Genes: Shigella_sonnei_3226_85__.RAST.CDS.5261 or (Shigella_sonnei_3226_85__.RAST.CDS.4199 and Shigella_sonnei_3226_85__.RAST.CDS.1681)

7. Tetradecanoyl-CoA(myristoyl)-glycerol-3-phosphate O-acyltransferase
   Glycerol 3-phosphate + Tetradecanoyl-CoA (n-C14:0CoA) <=> 1-tetradecanoyl-sn-glycerol 3-phosphate + CoA  (cytosol)
   Genes: Shigella_sonnei_3226_85__.RAST.CDS.5261 or (Shigella_sonnei_3226_85__.RAST.CDS.4199 and Shigella_sonnei_3226_85__.RAST.CDS.1681)

8. dTDP-4-amino-4,6-dideoxy-D-glucose transaminase, EC 2.6.1.59
   dTDP-4-dehydro-6-deoxy-alpha-D-glucose(2-) + L-glutamate => 2-Oxoglutarate + dTDP-4-amino-4,6-dideoxy-D-galactose  (cytosol)
   Genes: Shigella_sonnei_3226_85__.RAST.CDS.5038

9. dTDP-4-amino-4,6-dideoxy-D-glucose acetyltransferase, EC 2.3.1.210
   Acetyl-CoA + dTDP-4-amino-4,6-dideoxy-D-galactose => CoA + dTDP-4-acetamido-4,6-dideoxy-D-galactose + H+  (cytosol)
   Genes: Shigella_sonnei_3226_85__.RAST.CDS.5037

10. DTDP-4-Dehydrorhamnose 3, 5-Epimerase, EC 5.1.3.13
   dTDP-4-dehydro-6-deoxy-alpha-D-glucose(2-) => dTDP-4-dehydro-6-deoxy-L-mannose(2-)  (cytosol)

11. myristoyl-lipoteichoic acid synthesis (n=24), linked, N-acetylglucosamine substituted, EC 2.7.8.-
   Myristoyllipoteichoic acid (n=24), linked, unsubstituted + 24 UDP-N-acetyl-alpha-D-glucosamine(2-) <=> 24 H+ + Myristoyllipoteichoic acid (n=24), linked, N-acetyl-D-glucosamine + 24 UDP  (cytosol)
   Genes: Shigella_sonnei_3226_85__.RAST.CDS.5031

12. palmitoyl-lipoteichoic acid synthesis (n=24), linked, N-acetylglucosamine substituted, EC 2.7.8.-
   Palmitoyllipoteichoic acid (n=24), linked, unsubstituted + 24 UDP-N-acetyl-alpha-D-glucosamine(2-) <=> 24 H+ + Palmitoyllipoteichoic acid (n=24), linked, N-acetyl-D-glucosamine + 24 UDP  (cytosol)
   Genes: Shigella_sonnei_3226_85__.RAST.CDS.5031

13. stearoyl-lipoteichoic acid synthesis (n=24), linked, N-acetylglucosamine substituted, EC 2.7.8.-
   Stearoyllipoteichoic acid (n=24), linked, unsubstituted + 24 UDP-N-acetyl-alpha-D-glucosamine(2-) <=> 24 H+ + Stearoyllipoteichoic acid (n=24), linked, N-acetyl-D-glucosamine + 24 UDP  (cytosol)
   Genes: Shigella_sonnei_3226_85__.RAST.CDS.5031

14. anteisopentadecanoyl-lipoteichoic acid synthesis (n=24), linked, N-acetylglucosamine substituted, EC 2.7.8.-
   Anteisopentadecanoyllipoteichoic acid (n=24), linked, unsubstituted + 24 UDP-N-acetyl-alpha-D-glucosamine(2-) <=> Anteisopentadecanoyllipoteichoic acid (n=24), linked, N-acetyl-D-glucosamine + 24 H+ + 24 UDP  (cytosol)
   Genes: Shigella_sonnei_3226_85__.RAST.CDS.5031

15. anteisoheptadecanoyl-lipoteichoic acid synthesis (n=24), linked, N-acetylglucosamine substituted, EC 2.7.8.-
   Anteisoheptadecanoyllipoteichoic acid (n=24), linked, unsubstituted + 24 UDP-N-acetyl-alpha-D-glucosamine(2-) <=> Anteisoheptadecanoyllipoteichoic acid (n=24), linked, N-acetyl-D-glucosamine + 24 H+ + 24 UDP  (cytosol)
   Genes: Shigella_sonnei_3226_85__.RAST.CDS.5031

16. isotetradecanoyl-lipoteichoic acid synthesis (n=24), linked, N-acetylglucosamine substituted, EC 2.7.8.-
   Isotetradecanoyllipoteichoic acid (n=24), linked, unsubstituted + 24 UDP-N-acetyl-alpha-D-glucosamine(2-) <=> 24 H+ + Isotetradecanoyllipoteichoic acid (n=24), linked, N-acetyl-D-glucosamine + 24 UDP  (cytosol)
   Genes: Shigella_sonnei_3226_85__.RAST.CDS.5031

17. isopentadecanoyl-lipoteichoic acid synthesis (n=24), linked, N-acetylglucosamine substituted, EC 2.7.8.-
   Isopentadecanoyllipoteichoic acid (n=24), linked, unsubstituted + 24 UDP-N-acetyl-alpha-D-glucosamine(2-) <=> 24 H+ + Isopentadecanoyllipoteichoic acid (n=24), linked, N-acetyl-D-glucosamine + 24 UDP  (cytosol)
   Genes: Shigella_sonnei_3226_85__.RAST.CDS.5031

18. isohexadecanoyl-lipoteichoic acid synthesis (n=24), linked, N-acetylglucosamine substituted, EC 2.7.8.-
   Isohexadecanoyllipoteichoic acid (n=24), linked, unsubstituted + 24 UDP-N-acetyl-alpha-D-glucosamine(2-) <=> 24 H+ + Isohexadecanoyllipoteichoic acid (n=24), linked, N-acetyl-D-glucosamine + 24 UDP  (cytosol)
   Genes: Shigella_sonnei_3226_85__.RAST.CDS.5031

19. isoheptadecanoyl-lipoteichoic acid synthesis (n=24), linked, N-acetylglucosamine substituted, EC 2.7.8.-
   Isoheptadecanoyllipoteichoic acid (n=24), linked, unsubstituted + 24 UDP-N-acetyl-alpha-D-glucosamine(2-) <=> 24 H+ + Isoheptadecanoyllipoteichoic acid (n=24), linked, N-acetyl-D-glucosamine + 24 UDP  (cytosol)
   Genes: Shigella_sonnei_3226_85__.RAST.CDS.5031

20. UDP-N-acetylenolpyruvoylglucosamine reductase, EC 1.1.1.158
   H+ + NADPH + UDP-N-acetyl-3-O-(1-carboxyvinyl)-D-glucosamine => NADP+ + UDP-N-acetylmuramate  (cytosol)
   Genes: Shigella_sonnei_3226_85__.RAST.CDS.586

21. UDP-N-acetylmuramoyl-L-alanine synthetase, EC 6.3.2.8
   L-alanine + ATP + UDP-N-acetylmuramate => ADP + H+ + phosphate + UDP-N-acetylmuramoyl-L-alanine  (cytosol)
   Genes: Shigella_sonnei_3226_85__.RAST.CDS.460

22. UDP-N-acetylmuramoyl-L-alanyl-D-glutamate synthetase, EC 6.3.2.9
   ATP + D-Glutamate + UDP-N-acetylmuramoyl-L-alanine => ADP + H+ + phosphate + UDP-N-acetylmuramoyl-L-alanyl-D-glutamate  (cytosol)
   Genes: Shigella_sonnei_3226_85__.RAST.CDS.457

23. UDP-N-acetylmuramoyl-L-alanyl-D-glutamyl-meso-2,6-diaminopimelate synthetase, EC 6.3.2.13
   meso-2,6-Diaminoheptanedioate + ATP + UDP-N-acetylmuramoyl-L-alanyl-D-glutamate => ADP + H+ + phosphate + UDP-N-acetylmuramoyl-L-alanyl-D-gamma-glutamyl-meso-2,6-diaminopimelate  (cytosol)
   Genes: Shigella_sonnei_3226_85__.RAST.CDS.454

24. UDP-N-acetylmuramoyl-L-alanyl-D-glutamyl-meso-2,6-diaminopimeloyl-D-alanyl-D-alanine synthetase, EC 6.3.2.15
   D-Alanyl-D-alanine + ATP + UDP-N-acetylmuramoyl-L-alanyl-D-gamma-glutamyl-meso-2,6-diaminopimelate => ADP + H+ + phosphate + UDP-N-acetylmuramoyl-L-alanyl-D-glutamyl-meso-2,6-diaminopimeloyl-D-alanyl-D-alanine  (cytosol)

25. phospho-N-acetylmuramoyl-pentapeptide-transferase (meso-2,6-diaminopimelate), EC 2.7.8.13
   Undecaprenyl phosphate + UDP-N-acetylmuramoyl-L-alanyl-D-glutamyl-meso-2,6-diaminopimeloyl-D-alanyl-D-alanine => Undecaprenyl-diphospho-N-acetylmuramoyl-L-alanyl-D-glutamyl-meso-2,6-diaminopimeloyl-D-alanyl-D-alanine + UMP  (cytosol)
   Genes: Shigella_sonnei_3226_85__.RAST.CDS.456

26. UDP-N-acetylglucosamine-N-acetylmuramyl-(pentapeptide)pyrophosphoryl-undecaprenol N-acetylglucosamine transferase, EC 2.4.1.227
   UDP-N-acetyl-alpha-D-glucosamine(2-) + Undecaprenyl-diphospho-N-acetylmuramoyl-L-alanyl-D-glutamyl-meso-2,6-diaminopimeloyl-D-alanyl-D-alanine => H+ + Undecaprenyl-diphospho-N-acetylmuramoyl-(N-acetylglucosamine)-L-ala-D-glu-meso-2,6-diaminopimeloyl-D-ala-D-ala + UDP  (cytosol)
   Genes: Shigella_sonnei_3226_85__.RAST.CDS.459

27. glutamine synthetase (uaagmda), EC 6.3.1.2
   ATP + Ammonium + Undecaprenyl-diphospho-N-acetylmuramoyl-(N-acetylglucosamine)-L-ala-D-glu-meso-2,6-diaminopimeloyl-D-ala-D-ala => ADP + H+ + phosphate + Undecaprenyl-diphospho-N-acetylmuramoyl-(N-acetylglucosamine)-L-alanyl-D-glutaminyl-meso-2,6-diaminopimeloyl-D-alanyl-D-alanine  (cytosol)
   Genes: Shigella_sonnei_3226_85__.RAST.CDS.5129

28. Peptidoglycan subunit synthesis
   Peptidoglycan polymer (n-1 subunits) + H+ + Undecaprenyl-diphospho-N-acetylmuramoyl-(N-acetylglucosamine)-L-ala-D-glu-meso-2,6-diaminopimeloyl-D-ala-D-ala => Peptidoglycan polymer (n subunits) + CO2 + Undecaprenyl diphosphate  (cytosol)
   Genes: Shigella_sonnei_3226_85__.RAST.CDS.527 or Shigella_sonnei_3226_85__.RAST.CDS.4550

29. undecaprenyl-diphosphatase, EC 3.6.1.27
   H2O + Undecaprenyl diphosphate => H+ + phosphate + Undecaprenyl phosphate  (cytosol)
   Genes: Shigella_sonnei_3226_85__.RAST.CDS.4197

30. UDP-N-acetylglucosamine:undecaprenylphosphate N-acetylglucosamine -1-phosphate transferase, EC 2.7.8.33
   UDP-N-acetyl-alpha-D-glucosamine(2-) + Undecaprenyl phosphate => UMP + Undecaprenyl diphospho N-acetyl-glucosamine  (cytosol)
   Genes: Shigella_sonnei_3226_85__.RAST.CDS.5031

31. phospho-N-acetylmuramoyl-pentapeptide-transferase (gamma-glutamate), EC 2.7.8.13
   UDP-N-acetylmuramoyl-L-alanyl-gamma-D-glutamyl-L-lysyl-D-alanyl-D-alanine + Undecaprenyl phosphate => Undecaprenyl-diphospho-N-acetylmuramoyl-L-alanyl-gamma-D-glutamyl-L-lysyl-D-alanyl-D-alanine + UMP  (cytosol)
   Genes: Shigella_sonnei_3226_85__.RAST.CDS.456

32. UDP-N-acetylglucosamine-N-acetylmuramyl-(pentapeptide)pyrophosphoryl-undecaprenol N-acetylglucosamine transferase, EC 2.4.1.227
   Undecaprenyl-diphospho-N-acetylmuramoyl-L-alanyl-gamma-D-glutamyl-L-lysyl-D-alanyl-D-alanine + UDP-N-acetyl-alpha-D-glucosamine(2-) => H+ + Undecaprenyl-diphospho-N-acetylmuramoyl-(N-acetylglucosamine)-L-alanyl-gamma-D-glutamyl-L-lysyl-D-alanyl-D-alanine + UDP  (cytosol)
   Genes: Shigella_sonnei_3226_85__.RAST.CDS.459

33. glutamine synthetase (uaaGgla), EC 6.3.1.2
   ATP + Ammonium + Undecaprenyl-diphospho-N-acetylmuramoyl-(N-acetylglucosamine)-L-alanyl-gamma-D-glutamyl-L-lysyl-D-alanyl-D-alanine => ADP + H+ + phosphate + Undecaprenyl-diphospho-N-acetylmuramoyl-(N-acetylglucosamine)-L-alanyl-D-isoglutaminyl-L-lysyl-D-alanyl-D-alanine  (cytosol)
   Genes: Shigella_sonnei_3226_85__.RAST.CDS.5129

34. Undecaprenyl diphosphate synthase, EC 2.5.1.31
   Farnesyl diphosphate + 8 Isopentenyl diphosphate => 8 Diphosphate + Undecaprenyl diphosphate  (cytosol)
   Genes: Shigella_sonnei_3226_85__.RAST.CDS.556